Organism: Physcomitrium patens
Source: MapMan bin assignment (MapMan store resource 542)

Genes assigned to this bin (1):
- pp3c2_19250v3.1

MapMan bin: Cellular respiration > oxidative phosphorylation > ATP synthase complex > assembly > chaperone (ATP12)
Identifier: 2.4.6.3.3
Parent bin: Cellular respiration > oxidative phosphorylation > ATP synthase complex > assembly
